A KEGG organism pathway
Organism: Echinops telfairi (small Madagascar hedgehog) (Eukaryotes > Animals > Mammals > other Eutheria) (part 2 of 2)
Derived from the reference map by orthology, which does not show that the pathway is active here.

Genes
- ND5 (802335): NADH dehydrogenase subunit 5 [K03883; EC 7.1.1.2]
- ND6 (802336): NADH dehydrogenase subunit 6 [K03884; EC 7.1.1.2]
- NDUFS1 (101644338): NADH-ubiquinone oxidoreductase 75 kDa subunit, mitochondrial [K03934; EC 7.1.1.2]
- NDUFS2 (101658539): NADH dehydrogenase [ubiquinone] iron-sulfur protein 2, mitochondrial [K03935; EC 7.1.1.2]
- NDUFS3 (101651179): NADH dehydrogenase [ubiquinone] iron-sulfur protein 3, mitochondrial isoform X1 [K03936; EC 7.1.1.2]
- NDUFS4 (101651054): NADH dehydrogenase [ubiquinone] iron-sulfur protein 4, mitochondrial [K03937]
- NDUFS5 (101643499): NADH dehydrogenase [ubiquinone] iron-sulfur protein 5 [K03938]
- NDUFS6 (101660829): NADH dehydrogenase [ubiquinone] iron-sulfur protein 6, mitochondrial [K03939]
- NDUFS7 (101640767): NADH dehydrogenase [ubiquinone] iron-sulfur protein 7, mitochondrial isoform X2 [K03940; EC 7.1.1.2]
- NDUFS8 (101655488): NADH dehydrogenase [ubiquinone] iron-sulfur protein 8, mitochondrial [K03941; EC 7.1.1.2]
- NDUFV1 (101654446): NADH dehydrogenase [ubiquinone] flavoprotein 1, mitochondrial [K03942; EC 7.1.1.2]
- NDUFV2 (101648307): NADH dehydrogenase [ubiquinone] flavoprotein 2, mitochondrial [K03943; EC 7.1.1.2]
- NDUFV3 (101649115): NADH dehydrogenase [ubiquinone] flavoprotein 3, mitochondrial isoform X2 [K03944]
- NDUFA1 (115871646): NADH dehydrogenase [ubiquinone] 1 alpha subcomplex subunit 1 [K03945]
- NDUFA2 (101652658): NADH dehydrogenase [ubiquinone] 1 alpha subcomplex subunit 2 [K03946]
- 105979080: NADH dehydrogenase [ubiquinone] 1 alpha subcomplex subunit 2-like [K03946]
- NDUFA3 (101642634): NADH dehydrogenase [ubiquinone] 1 alpha subcomplex subunit 3 [K03947]
- COXFA4 (101654708): cytochrome c oxidase subunit NDUFA4 [K03948]
- COXFA4L2 (101654892): NADH dehydrogenase [ubiquinone] 1 alpha subcomplex subunit 4-like 2 [K03948]
- 115871468: cytochrome c oxidase subunit NDUFA4-like [K03948]
- 115871615: cytochrome c oxidase subunit NDUFA4-like [K03948]
- 115871629: cytochrome c oxidase subunit NDUFA4-like [K03948]
- 115873240: cytochrome c oxidase subunit NDUFA4-like [K03948]
- 101639113: NADH dehydrogenase [ubiquinone] 1 alpha subcomplex subunit 5-like [K03949]
- NDUFA5 (101655451): NADH dehydrogenase [ubiquinone] 1 alpha subcomplex subunit 5 [K03949]
- 101660982: NADH dehydrogenase [ubiquinone] 1 alpha subcomplex subunit 5 [K03949]
- NDUFA6 (101653317): NADH dehydrogenase [ubiquinone] 1 alpha subcomplex subunit 6 [K03950]
- NDUFA7 (101653949): NADH dehydrogenase [ubiquinone] 1 alpha subcomplex subunit 7 [K03951]
- NDUFA8 (101641344): NADH dehydrogenase [ubiquinone] 1 alpha subcomplex subunit 8 [K03952]
- 101657923: LOW QUALITY PROTEIN: NADH dehydrogenase [ubiquinone] 1 alpha subcomplex subunit 9, mitochondrial [K03953]
- 101642903: acyl carrier protein, mitochondrial [K03955]
- 101654342: acyl carrier protein, mitochondrial-like [K03955]
- 101658197: acyl carrier protein, mitochondrial-like [K03955]
- NDUFAB1 (101658798): acyl carrier protein, mitochondrial [K03955]
- NDUFA11 (101644308): NADH dehydrogenase [ubiquinone] 1 alpha subcomplex subunit 11 [K03956]
- NDUFB1 (115868737): NADH dehydrogenase [ubiquinone] 1 beta subcomplex subunit 1 [K03957]
- 115869395: NADH dehydrogenase [ubiquinone] 1 beta subcomplex subunit 1-like [K03957]
- 115873199: NADH dehydrogenase [ubiquinone] 1 beta subcomplex subunit 1 [K03957]
- NDUFB2 (101656638): NADH dehydrogenase [ubiquinone] 1 beta subcomplex subunit 2, mitochondrial [K03958]
- NDUFB3 (115872006): NADH dehydrogenase [ubiquinone] 1 beta subcomplex subunit 3 [K03959]
- 115872092: NADH dehydrogenase [ubiquinone] 1 beta subcomplex subunit 3-like [K03959]
- NDUFB4 (101654519): NADH dehydrogenase [ubiquinone] 1 beta subcomplex subunit 4 [K03960]
- NDUFB5 (101643828): NADH dehydrogenase [ubiquinone] 1 beta subcomplex subunit 5, mitochondrial [K03961]
- NDUFB6 (101640401): NADH dehydrogenase [ubiquinone] 1 beta subcomplex subunit 6 [K03962]
- NDUFB7 (101643885): NADH dehydrogenase [ubiquinone] 1 beta subcomplex subunit 7 [K03963]
- 101647046: NADH dehydrogenase [ubiquinone] 1 beta subcomplex subunit 7-like [K03963]
- NDUFB8 (101664420): NADH dehydrogenase [ubiquinone] 1 beta subcomplex subunit 8, mitochondrial [K03964]
- NDUFB9 (101654859): NADH dehydrogenase [ubiquinone] 1 beta subcomplex subunit 9 [K03965]
- NDUFB10 (101658030): NADH dehydrogenase [ubiquinone] 1 beta subcomplex subunit 10 [K03966]
- NDUFC1 (101649217): NADH dehydrogenase [ubiquinone] 1 subunit C1, mitochondrial [K03967]
- 101657196: NADH dehydrogenase [ubiquinone] 1 subunit C1, mitochondrial [K03967]
- 101647009: NADH dehydrogenase [ubiquinone] 1 subunit C2 [K03968]
- CHRM1 (101641566): muscarinic acetylcholine receptor M1 [K04129]
- CHRM3 (101641017): muscarinic acetylcholine receptor M3 [K04131]
- CHRM5 (101649961): muscarinic acetylcholine receptor M5 [K04133]
- GPR37 (101657012): prosaposin receptor [K04243]
- PPP3CC (101638696): serine/threonine-protein phosphatase 2B catalytic subunit gamma isoform isoform X1 [K04348; EC 3.1.3.16]
- PPP3CA (101639952): serine/threonine-protein phosphatase 2B catalytic subunit alpha isoform [K04348; EC 3.1.3.16]
- PPP3CB (101642124): serine/threonine-protein phosphatase 2B catalytic subunit beta isoform isoform X4 [K04348; EC 3.1.3.16]
- BDNF (101643198): brain-derived neurotrophic factor isoform X1 [K04355]
- BRAF (101657046): serine/threonine-protein kinase B-raf isoform X3 [K04365; EC 2.7.11.1]
- RAF1 (101656360): RAF proto-oncogene serine/threonine-protein kinase isoform X3 [K04366; EC 2.7.11.1]
- MAP2K1 (101650474): dual specificity mitogen-activated protein kinase kinase 1 [K04368; EC 2.7.12.2]
- MAP2K2 (101643986): dual specificity mitogen-activated protein kinase kinase 2 [K04369; EC 2.7.12.2]
- MAPK3 (101648971): mitogen-activated protein kinase 3 [K04371; EC 2.7.11.24]
- MAPK1 (101661786): mitogen-activated protein kinase 1 [K04371; EC 2.7.11.24]
- ATF4 (101650311): cyclic AMP-dependent transcription factor ATF-4 [K04374]
- MAPT (101649733): microtubule-associated protein tau [K04380]
- IL1A (101638698): interleukin-1 alpha [K04383]
- AXIN2 (101646063): axin-2 [K04385]
- RAC1 (101644576): ras-related C3 botulinum toxin substrate 1 [K04392]
- CASP7 (101657187): caspase-7 [K04397; EC 3.4.22.60]
- CASP8 (101638051): caspase-8 [K04398; EC 3.4.22.61]
- CASP9 (101659735): caspase-9 [K04399; EC 3.4.22.62]
- MAP3K10 (101644379): LOW QUALITY PROTEIN: mitogen-activated protein kinase kinase kinase 10 [K04418; EC 2.7.11.25]
- MAP3K5 (101645193): mitogen-activated protein kinase kinase kinase 5 [K04426; EC 2.7.11.25]
- MAP2K7 (101663385): dual specificity mitogen-activated protein kinase kinase 7 isoform X1 [K04431; EC 2.7.12.2]
- MAP2K3 (101639675): dual specificity mitogen-activated protein kinase kinase 3 isoform X1 [K04432; EC 2.7.12.2]
- MAP2K6 (101643832): dual specificity mitogen-activated protein kinase kinase 6 isoform X2 [K04433; EC 2.7.12.2]
- MAPK8 (101645489): mitogen-activated protein kinase 8 isoform X1 [K04440; EC 2.7.11.24]
- MAPK9 (101653598): mitogen-activated protein kinase 9 isoform X1 [K04440; EC 2.7.11.24]
- MAPK10 (101654493): mitogen-activated protein kinase 10 isoform X1 [K04440; EC 2.7.11.24]
- MAPK11 (101653430): mitogen-activated protein kinase 11 [K04441; EC 2.7.11.24]
- MAPK12 (101653940): mitogen-activated protein kinase 12 isoform X1 [K04441; EC 2.7.11.24]
- MAPK14 (101656204): mitogen-activated protein kinase 14 isoform X1 [K04441; EC 2.7.11.24]
- MAPK13 (101657745): mitogen-activated protein kinase 13 [K04441; EC 2.7.11.24]
- DDIT3 (101652164): DNA damage-inducible transcript 3 protein [K04452]
- PSEN1 (101660004): presenilin-1 [K04505; EC 3.4.23.-]
- CAMK2B (101638605): calcium/calmodulin-dependent protein kinase type II subunit beta isoform X1 [K04515; EC 2.7.11.17]
- CAMK2G (101644337): calcium/calmodulin-dependent protein kinase type II subunit gamma [K04515; EC 2.7.11.17]
- CAMK2D (101651457): calcium/calmodulin-dependent protein kinase type II subunit delta isoform X3 [K04515; EC 2.7.11.17]
- CAMK2A (101664486): calcium/calmodulin-dependent protein kinase type II subunit alpha isoform X1 [K04515; EC 2.7.11.17]
- IL1B (101639333): interleukin-1 beta [K04519]
- 101649379: LOW QUALITY PROTEIN: amyloid-beta precursor protein-like [K04520]
- APP (101656411): amyloid-beta precursor protein isoform X1 [K04520]
- PSEN2 (101660961): presenilin-2 [K04522; EC 3.4.23.-]
- SNCA (101658333): alpha-synuclein [K04528]
- HTT (101639805): huntingtin [K04533]
- UBE2L3 (101646650): ubiquitin-conjugating enzyme E2 L3 [K04552; EC 2.3.2.23]
- 101664556: ubiquitin-conjugating enzyme E2 L3 [K04552; EC 2.3.2.23]
- UBE2L6 (101651117): ubiquitin/ISG15-conjugating enzyme E2 L6 [K04553; EC 2.3.2.23]
- UBE2J2 (101654291): ubiquitin-conjugating enzyme E2 J2 [K04554; EC 2.3.2.23]
- UBE2G2 (101642914): ubiquitin-conjugating enzyme E2 G2 isoform X1 [K04555; EC 2.3.2.23]
- PRKN (101639304): E3 ubiquitin-protein ligase parkin isoform X1 [K04556; EC 2.3.2.31]
- SEPTIN5 (101653848): septin 5 [K04557]
- SNCAIP (101643974): synphilin-1 [K04558]
- HIP1 (101648260): huntingtin-interacting protein 1 [K04559]
- STX1A (101657517): syntaxin-1A [K04560]
- SOD1 (101648393): superoxide dismutase [Cu-Zn] [K04565; EC 1.15.1.1]
- 115871255: superoxide dismutase [Cu-Zn]-like [K04565; EC 1.15.1.1]
- CCS (101647886): copper chaperone for superoxide dismutase [K04569]
- BCL2L1 (101644838): bcl-2-like protein 1 isoform X1 [K04570]
- 101659262: bcl-2-like protein 1 [K04570]
- NEFM (101658360): neurofilament medium polypeptide (neurofilament 3) [K04573]
- NEFH (101658747): neurofilament heavy polypeptide [K04574]
- ALS2 (101664218): alsin isoform X1 [K04575]
- GRM1 (101644342): metabotropic glutamate receptor 1 isoform X1 [K04603]
- GRM5 (101659445): metabotropic glutamate receptor 5 [K04604]
- 101637893: guanine nucleotide-binding protein G(q) subunit alpha [K04634]
- IFT57 (101643505): intraflagellar transport protein 57 homolog isoform X2 [K04638]
- HAP1 (105979031): huntingtin-associated protein 1 [K04647]
- DCTN1 (101641030): dynactin subunit 1 isoform X3 [K04648]
- BID (101659226): BH3-interacting domain death agonist [K04726]
- RELA (101663870): transcription factor p65 [K04735]
- 101653369: caspase-12 [K04741; EC 3.4.22.-]
- CHRNA7 (101656805): neuronal acetylcholine receptor subunit alpha-7 [K04809]
- CACNA1B (101659681): voltage-dependent N-type calcium channel subunit alpha-1B [K04849]
- CACNA1C (101656925): voltage-dependent L-type calcium channel subunit alpha-1C [K04850]
- CACNA1D (101651425): voltage-dependent L-type calcium channel subunit alpha-1D isoform X1 [K04851]
- CACNA1F (101662493): voltage-dependent L-type calcium channel subunit alpha-1F [K04853]
- CACNA1S (101658956): voltage-dependent L-type calcium channel subunit alpha-1S [K04857]
- ITPR1 (101654141): inositol 1,4,5-trisphosphate receptor type 1 [K04958]
- ITPR2 (101638553): inositol 1,4,5-trisphosphate receptor type 2 [K04959]
- ITPR3 (101657031): inositol 1,4,5-trisphosphate receptor type 3 [K04960]
- RYR1 (101646433): ryanodine receptor 1 [K04961]
- RYR2 (101639879): ryanodine receptor 2 [K04962]
- RYR3 (101645879): ryanodine receptor 3 [K04963]
- TRPC3 (101642944): transient receptor potential cation channel subfamily C member 3 [K04966]
- SLC6A3 (101660195): LOW QUALITY PROTEIN: sodium-dependent dopamine transporter [K05036]
- TNFRSF1B (101662341): tumor necrosis factor receptor superfamily member 1B [K05141]
- GRIA1 (101643115): glutamate receptor 1 isoform X1 [K05197]
- GRIA2 (101648272): glutamate receptor 2 isoform X7 [K05198]
- GRIA3 (101661759): glutamate receptor 3 [K05199]
- GRIA4 (101652216): glutamate receptor 4 isoform X1 [K05200]
- GRIN1 (101650392): glutamate receptor ionotropic, NMDA 1 isoform X2 [K05208]
- GRIN2A (101648867): glutamate receptor ionotropic, NMDA 2A [K05209]
- GRIN2B (101644422): glutamate receptor ionotropic, NMDA 2B [K05210]
- GRIN2C (101638487): glutamate receptor ionotropic, NMDA 2C [K05211]
- IL6 (101644240): interleukin-6 [K05405]
- 123522712: interleukin 6 [K05405]
- TBK1 (101649686): serine/threonine-protein kinase TBK1 [K05410; EC 2.7.11.10]
- CSF1 (101657479): LOW QUALITY PROTEIN: macrophage colony-stimulating factor 1 [K05453]
- UCHL1 (101659726): ubiquitin carboxyl-terminal hydrolase isozyme L1 [K05611; EC 3.4.19.12]
- 101660477: ubiquitin carboxyl-terminal hydrolase isozyme L1 [K05611; EC 3.4.19.12]
- PRNP (101653719): major prion protein [K05634]
- PARK7 (101643079): Parkinson disease protein 7 [K05687; EC 3.5.1.124]
- PINK1 (101644140): serine/threonine-protein kinase PINK1, mitochondrial [K05688; EC 2.7.11.1]
- ATP2A2 (101639123): sarcoplasmic/endoplasmic reticulum calcium ATPase 2 [K05853; EC 7.2.2.10]
- ATP2A1 (101651580): sarcoplasmic/endoplasmic reticulum calcium ATPase 1 [K05853; EC 7.2.2.10]
- ATP2A3 (101661059): sarcoplasmic/endoplasmic reticulum calcium ATPase 3 [K05853; EC 7.2.2.10]
- PLCB1 (101647679): 1-phosphatidylinositol 4,5-bisphosphate phosphodiesterase beta-1 [K05858; EC 3.1.4.11]
- 101650582: 1-phosphatidylinositol 4,5-bisphosphate phosphodiesterase beta-2 [K05858; EC 3.1.4.11]
- PLCB3 (101651304): 1-phosphatidylinositol 4,5-bisphosphate phosphodiesterase beta-3 isoform X1 [K05858; EC 3.1.4.11]
- PLCB4 (101656854): 1-phosphatidylinositol 4,5-bisphosphate phosphodiesterase beta-4 isoform X3 [K05858; EC 3.1.4.11]
- 101653907: voltage-dependent anion-selective channel protein 1-like [K05862]
- VDAC1 (101656727): voltage-dependent anion-selective channel protein 1 [K05862]
- SLC25A5 (101638395): ADP/ATP translocase 2 [K05863]
- SLC25A31 (101643848): ADP/ATP translocase 4 [K05863]
- SLC25A4 (101646088): ADP/ATP translocase 1 [K05863]
- 101648707: ADP/ATP translocase 2 [K05863]
- 101649341: ADP/ATP translocase 2-like [K05863]
- 101653289: LOW QUALITY PROTEIN: ADP/ATP translocase 2-like [K05863]
- 101655091: ADP/ATP translocase 3 [K05863]
- PPID (101650982): peptidyl-prolyl cis-trans isomerase D [K05864; EC 5.2.1.8]
- MFN2 (101661936): mitofusin-2 [K06030; EC 3.6.5.-]
- PPP3R2 (101647023): calcineurin subunit B type 2 [K06268]
- PPP3R1 (101660901): calcineurin subunit B type 1 [K06268]
- ADRM1 (101661784): proteasomal ubiquitin receptor ADRM1 [K06691]
- PSMD9 (101642788): 26S proteasome non-ATPase regulatory subunit 9 [K06693]
- MTOR (101664135): serine/threonine-protein kinase mTOR isoform X1 [K07203; EC 2.7.11.1]
- 101640153: tubulin alpha-1D chain [K07374]
- 101642837: tubulin alpha-3 chain [K07374]
- 101651696: LOW QUALITY PROTEIN: tubulin alpha-1C chain [K07374]
- TUBA8 (101654209): tubulin alpha-8 chain [K07374]
- 101654715: tubulin alpha-1C chain-like [K07374]
- 101660474: tubulin alpha-4A chain [K07374]
- TUBAL3 (101662276): tubulin alpha chain-like 3 [K07374]
- TUBA4A (101663498): tubulin alpha-4A chain [K07374]
- 101664407: tubulin alpha-8 chain [K07374]
- TUBB2A (101641139): tubulin beta-2A chain [K07375]
- TUBB4A (101641475): LOW QUALITY PROTEIN: tubulin beta-4A chain [K07375]
- TUBB (101649529): tubulin beta chain [K07375]
- TUBB1 (101651329): tubulin beta-1 chain [K07375]
- TUBB3 (101654809): tubulin beta-3 chain [K07375]
- TUBB6 (101658886): tubulin beta-6 chain [K07375]
- 101660038: tubulin beta-4B chain [K07375]
- PRPH (101645974): peripherin [K07607]
- KRAS (101639926): GTPase KRas isoform X3 [K07827]
- 101649328: GTPase NRas-like [K07828]
- NRAS (101653520): GTPase NRas [K07828]
- RAB1A (101664578): ras-related protein Rab-1A [K07874]
- RAB5A (101652509): ras-related protein Rab-5A [K07887]
- 101652923: ras-related protein Rab-5A-like [K07887]
- RAB8A (101664089): ras-related protein Rab-8A [K07901]
- RAB39B (101642225): Ras-related protein Rab-39B [K07925]
- ULK2 (101654162): serine/threonine-protein kinase ULK2 [K08269; EC 2.7.11.1]
- ATG13 (101643199): autophagy-related protein 13 isoform X1 [K08331]
- 101656640: autophagy-related protein 13-like [K08331]
- PIK3R4 (101647419): phosphoinositide 3-kinase regulatory subunit 4 [K08333; EC 2.7.11.1]
- BECN1 (101638290): beclin-1 [K08334]
- 101643579: beclin-2-like [K08334]
- HTRA2 (101644287): serine protease HTRA2, mitochondrial isoform X1 [K08669; EC 3.4.21.108]
- 101643918: 3-hydroxyacyl-CoA dehydrogenase type-2-like [K08683; EC 1.1.1.35, 1.1.1.178]
- HSD17B10 (101654022): 3-hydroxyacyl-CoA dehydrogenase type-2 isoform X1 [K08683; EC 1.1.1.35, 1.1.1.178]
- 101650600: cytochrome c [K08738]
- 101661288: cytochrome c [K08738]
- LRRK2 (101650204): leucine-rich repeat serine/threonine-protein kinase 2 [K08844; EC 2.7.11.1]
- ARAF (101648298): serine/threonine-protein kinase A-Raf isoform X1 [K08845; EC 2.7.11.1]
- ERN1 (101660158): serine/threonine-protein kinase/endoribonuclease IRE1 [K08852; EC 2.7.11.1, 3.1.26.-]
- EIF2AK3 (101641434): eukaryotic translation initiation factor 2-alpha kinase 3 [K08860; EC 2.7.11.1]
- 101650200: casein kinase I-like [K08957; EC 2.7.11.1]
- 101656891: casein kinase I-like [K08957; EC 2.7.11.1]
- CSNK1A1 (101662490): casein kinase I isoform X4 [K08957; EC 2.7.11.1]
- 101639185: casein kinase I isoform X1 [K08960; EC 2.7.11.1]
- XBP1 (101654999): LOW QUALITY PROTEIN: X-box-binding protein 1 [K09027]
- ATF6 (101659622): cyclic AMP-dependent transcription factor ATF-6 alpha isoform X1 [K09054]
- TRAP1 (101661724): LOW QUALITY PROTEIN: heat shock protein 75 kDa, mitochondrial [K09488]
- HSPA5 (101655317): endoplasmic reticulum chaperone BiP [K09490; EC 5.6.1.10]
- PPIF (101638230): peptidyl-prolyl cis-trans isomerase F, mitochondrial [K09565; EC 5.2.1.8]
- 101642037: LOW QUALITY PROTEIN: peptidyl-prolyl cis-trans isomerase F, mitochondrial-like [K09565; EC 5.2.1.8]
- KIF5C (101639531): kinesin heavy chain [K10396; EC 5.6.1.3]
- KIF5A (101650624): kinesin heavy chain isoform X2 [K10396; EC 5.6.1.3]
- KIF5B (101651348): kinesin-1 heavy chain [K10396; EC 5.6.1.3]
- KLC2 (101643439): kinesin light chain 2 [K10407]
- KLC1 (101646529): kinesin light chain 1 isoform X2 [K10407]
- KLC4 (101651085): kinesin light chain 4 [K10407]
- KLC3 (101660584): kinesin light chain 3 [K10407]
- DNAH8 (101640394): dynein axonemal heavy chain 8 [K10408]
- DNAH11 (101642658): LOW QUALITY PROTEIN: dynein axonemal heavy chain 11 [K10408]
- DNAH10 (101643208): dynein axonemal heavy chain 10 [K10408]
- DNAH1 (101645365): dynein axonemal heavy chain 1 [K10408]
- DNAH17 (101647760): dynein axonemal heavy chain 17 [K10408]
- DNAH12 (101647835): dynein axonemal heavy chain 12 [K10408]
- DNAH14 (101650307): dynein axonemal heavy chain 14 [K10408]
- DNAH9 (101651076): dynein axonemal heavy chain 9 [K10408]
- DNAH6 (101653916): dynein axonemal heavy chain 6 [K10408]
- DNAH5 (101657359): dynein axonemal heavy chain 5 [K10408]
- DNAH7 (101658242): dynein axonemal heavy chain 7 [K10408]
- DNAH3 (101661940): dynein axonemal heavy chain 3 [K10408]
- DNAH2 (101664376): dynein axonemal heavy chain 2 [K10408]
- DNAI1 (101641029): LOW QUALITY PROTEIN: dynein axonemal intermediate chain 1 [K10409]
- DNALI1 (101646258): axonemal dynein light intermediate polypeptide 1 [K10410]
- DNAL1 (101661988): dynein axonemal light chain 1 [K10411]
- DNAL4 (123521767): dynein axonemal light chain 4 [K10412]
- DCTN2 (101651138): dynactin subunit 2 isoform X1 [K10424]
- DCTN3 (101648190): dynactin subunit 3 isoform X1 [K10425]
- DCTN4 (101639785): dynactin subunit 4 isoform X2 [K10426]
- DCTN5 (101658156): dynactin subunit 5 [K10427]
- DCTN6 (101643224): dynactin subunit 6 [K10428]
- 101653255: dynactin subunit 6-like [K10428]
- MAP1LC3B (101661311): microtubule-associated proteins 1A/1B light chain 3B [K10435]
- MAP1LC3A (101662715): microtubule-associated proteins 1A/1B light chain 3A [K10435]
- 101664062: microtubule-associated proteins 1A/1B light chain 3C-like [K10435]
- 105978339: microtubule-associated proteins 1A/1B light chain 3B [K10435]
- UBE2G1 (101660112): ubiquitin-conjugating enzyme E2 G1 [K10575; EC 2.3.2.23]
- UBE2J1 (101660284): ubiquitin-conjugating enzyme E2 J1 isoform X1 [K10578; EC 2.3.2.23]
- UBA7 (101660514): ubiquitin-like modifier-activating enzyme 7 [K10698; EC 6.2.1.45]
- VAPB (101656452): vesicle-associated membrane protein-associated protein B/C [K10707]
- SEM1 (105978618): 26S proteasome complex subunit SEM1 [K10881]
- DNAI2 (101642263): dynein axonemal intermediate chain 2 [K11143]
- NDUFB11 (101649968): NADH dehydrogenase [ubiquinone] 1 beta subcomplex subunit 11, mitochondrial [K11351]
- NDUFA12 (101657908): NADH dehydrogenase [ubiquinone] 1 alpha subcomplex subunit 12 [K11352]
- 101660948: NADH dehydrogenase [ubiquinone] 1 alpha subcomplex subunit 12-like [K11352]
- 115869492: NADH dehydrogenase [ubiquinone] 1 alpha subcomplex subunit 12-like [K11352]
- NDUFA13 (101644575): NADH dehydrogenase [ubiquinone] 1 alpha subcomplex subunit 13 [K11353]
- TOMM40L (101659179): mitochondrial import receptor subunit TOM40 [K11518]
- TOMM40 (101659337): mitochondrial import receptor subunit TOM40 [K11518]
- DERL1 (101657557): derlin-1 [K11519]
- CDK5R1 (101639228): cyclin-dependent kinase 5 activator 1 [K11716]
- DLG4 (101645449): disks large homolog 4 isoform X7 [K11828]
- ATXN3 (101648219): ataxin-3 [K11863; EC 3.4.22.-]
- PTGS2 (101653785): prostaglandin G/H synthase 2 [K11987; EC 1.14.99.1]
- CHMP2B (101659619): charged multivesicular body protein 2b isoform X1 [K12192]
- TANK (101651972): TRAF family member-associated NF-kappa-B activator [K12650]
- NOS1 (101649945): nitric oxide synthase, brain [K13240; EC 1.14.13.39]
- NOS2 (101657111): nitric oxide synthase, inducible [K13241; EC 1.14.13.39]
- VCP (101651199): transitional endoplasmic reticulum ATPase [K13525]
- BAK1 (101656097): bcl-2 homologous antagonist/killer [K14021]
- SQSTM1 (101655693): sequestosome-1 isoform X2 [K14381]
- VDAC2 (101649902): voltage-dependent anion-selective channel protein 2 [K15040]
- VDAC3 (101642569): voltage-dependent anion-selective channel protein 3 isoform X2 [K15041]
- PDYN (101645154): proenkephalin B (prodynorphin) [K15840]
- ACTR1A (101653436): alpha-centractin [K16575]
- ACTR1B (101661501): beta-centractin [K16575]
- ACTR10 (101659479): LOW QUALITY PROTEIN: actin-related protein 10 [K16576]
- RB1CC1 (101658931): RB1-inducible coiled-coil protein 1 isoform X1 [K17589]
- 101648001: zinc finger FYVE domain-containing protein 1 [K17603]
- ATG14 (101657057): beclin 1-associated autophagy-related key regulator [K17889]
- ATG2B (101643770): autophagy-related protein 2 homolog B isoform X2 [K17906]
- ATG2A (101655387): autophagy-related protein 2 homolog A [K17906]
- 101640179: WD repeat domain phosphoinositide-interacting protein 2 [K17908]
- WIPI1 (101647959): WD repeat domain phosphoinositide-interacting protein 1 [K17908]
- AMBRA1 (101642059): activating molecule in BECN1-regulated autophagy protein 1 isoform X3 [K17985]
- SPG11 (101652418): spatacsin [K19026]
- PRKCB (101657103): protein kinase C beta type [K19662; EC 2.7.11.13]
- PRKCG (101651846): protein kinase C gamma type [K19663; EC 2.7.11.13]
- AGER (101646399): advanced glycosylation end product-specific receptor [K19722]
- ATG101 (101659547): autophagy-related protein 101 [K19730]
- OPTN (101644930): optineurin [K19946]
- SIGMAR1 (101648498): sigma non-opioid intracellular receptor [K20719]
- MCU (101640880): calcium uniporter protein, mitochondrial [K20858]
- NRBF2 (101652595): nuclear receptor-binding factor 2 isoform X1 [K21246]
- MFN1 (101657627): mitofusin-1 [K21356; EC 3.6.5.-]
- ULK1 (101648588): serine/threonine-protein kinase ULK1 [K21357; EC 2.7.11.1]
- CYBB (101640739): cytochrome b-245 heavy chain [K21421; EC 1.-.-.-]
- NOX4 (101663531): NADPH oxidase 4 [K21423; EC 1.6.3.-]
- FIG4 (101658649): phosphatidylinositol 3,5-bisphosphate 5-phosphatase [K22913; EC 3.1.3.-]
- TARDBP (101664446): TAR DNA-binding protein 43 [K23600]
- C9orf72 (101639456): guanine nucleotide exchange protein C9orf72 [K23609]
- WDR41 (101650334): WD repeat-containing protein 41 [K23610]
- SMCR8 (101645881): guanine nucleotide exchange protein SMCR8 [K23611]
- ATXN1L (101651160): ataxin-1 [K23616]
- ATXN1 (101655618): ataxin-1 [K23616]
- ATXN2L (101645312): ataxin-2-like protein [K23625]
- ATXN2 (101663328): ataxin-2 isoform X3 [K23625]
- SPTBN2 (101643980): spectrin beta, non-erythrocytic 2 [K23932]

Name of this pathway: Pathways of neurodegeneration - multiple diseases - Echinops telfairi (small Madagascar hedgehog)
KEGG pathway etf05022
